Organism: Ralstonia pseudosolanacearum GMI1000, genome GCF_000009125.1 (Betaproteobacteria); 5 of 12 orthologous groups of one pathway present.

- MenH, 2-succinyl-6-hydroxy-2,4-cyclohexadiene-1-carboxylate synthase (COG0596; EC 4.2.99.20): RS_RS01255 (WP_011000223.1, 308 aa), RS_RS01465 (WP_011000262.1, 279 aa), RS_RS05600 (WP_011001075.1, 273 aa), RS_RS05650 (WP_011001085.1, 307 aa), RS_RS07000 (WP_011001345.1, 355 aa), RS_RS07860 (WP_011001506.1, 274 aa), RS_RS07920 (WP_043876735.1, 289 aa), RS_RS08940 (WP_011001708.1, 311 aa), RS_RS09290 (WP_226951811.1, 246 aa), RS_RS11295 (WP_011002177.1, 270 aa), RS_RS11680 (WP_011002253.1, 259 aa), RS_RS17070 (WP_011003286.1, 266 aa), RS_RS18090 (WP_011003511.1, 320 aa), RS_RS20890 (WP_011004088.1, 305 aa), RS_RS23070 (WP_011004513.1, 272 aa), RS_RS23965 (WP_011004666.1, 279 aa), RS_RS24045 (WP_011004683.1, 441 aa), RS_RS24280 (WP_011004732.1, 246 aa)
- MenE/FadK, O-succinylbenzoic acid-CoA ligase (COG0318; EC 6.2.1.26): RS_RS00320 (WP_028852429.1, 564 aa), RS_RS02190 (WP_011000403.1, 571 aa), RS_RS03920 (WP_011000734.1, 568 aa), RS_RS08835 (WP_016724574.1, 545 aa), RS_RS09115 (WP_011001744.1, 4268 aa), RS_RS14290 (WP_011002763.1, 569 aa), RS_RS18245 (WP_011003541.1, 624 aa), RS_RS20185 (WP_011003939.1, 6889 aa), RS_RS20875 (WP_011004085.1, 559 aa), RS_RS23970 (WP_011004667.1, 937 aa), RS_RS24040 (WP_011004682.1, 551 aa), RS_RS27630 (WP_242413425.1, 728 aa)
- FadM, 1,4-dihydroxy-2-naphthoyl-CoA hydrolase (COG0824; EC 3.1.2.28): RS_RS03680 (WP_011000686.1, 134 aa), RS_RS08955 (WP_011001711.1, 149 aa), RS_RS09215 (WP_011001765.1, 148 aa), RS_RS17375 (WP_011003359.1, 136 aa), RS_RS18905 (WP_011003676.1, 144 aa), RS_RS25065 (WP_011004903.1, 143 aa)
- Add, 6-amino-6-deoxyfutalosine deaminase (COG1816; EC 3.5.4.40): RS_RS10525 (WP_011002029.1, 345 aa)
- MtnN, Futalosine hydrolase (COG0775; EC 3.2.2.26): RS_RS16905 (WP_011003255.1, 261 aa), RS_RS18175 (WP_011003529.1, 493 aa)
Not found in this genome: MenF (COG1169), MenD (COG1165), MenC (COG1441), MenB (COG0447), MenA (COG1575), MqnA (COG1427), MqnD (COG2107)

Pathway or system: Menaquinone biosynthesis.
